# alpha-Linolenic acid metabolism - Halalkalibacter krulwichiae
KEGG pathway bkw00592
Organism: Halalkalibacter krulwichiae (Prokaryotes > Bacteria > Bacilli > Halalkalibacter)
Projected from a reference pathway through KEGG orthologs, so not all of it need apply to this organism.
Class: Metabolism > Lipid metabolism

Reactions
  3-Oxo-OPC8-CoA => OPC6-CoA. OPC6-CoA + Acetyl-CoA <=> CoA + 3-Oxo-OPC8-CoA (R07891, EC 2.3.1.16). Catalysed by acetyl-CoA acyltransferase: fadA (BkAM31D_20235).
  3-Oxo-OPC6-CoA => OPC4-CoA. OPC4-CoA + Acetyl-CoA <=> CoA + 3-Oxo-OPC6-CoA (R07895, EC 2.3.1.16). Catalysed by acetyl-CoA acyltransferase: fadA.
  3-Oxo-OPC4-CoA => (+)-7-Isojasmonic acid CoA. (+)-7-Isojasmonic acid CoA + Acetyl-CoA <=> CoA + 3-Oxo-OPC4-CoA (R07899, EC 2.3.1.16). Catalysed by acetyl-CoA acyltransferase: fadA.
